L-lysine biosynthesis via AAA pathway in Linnemannia elongata AG-77

Class: Amino-acid biosynthesis. Proteins placed by automatic annotation (unreviewed entries).

Sub-pathway: L-alpha-aminoadipate from 2-oxoglutarate
Step 1 of 5: homocitrate synthase (EC 2.3.3.14). Genes: K457DRAFT_83246 (A0A197JGD3)
  acetyl-CoA + 2-oxoglutarate + H2O = (2R)-homocitrate + CoA + H(+) [RHEA:12929]
Step 3 of 5: homoaconitate hydratase (EC 4.2.1.36). Genes: K457DRAFT_122726 (A0A197K9C0)
  (2R,3S)-homoisocitrate = cis-homoaconitate + H2O [RHEA:15485]

Sub-pathway: L-lysine from L-alpha-aminoadipate (fungal route)
Step 1 of 3: L-aminoadipate-semialdehyde dehydrogenase (EC 1.2.1.31); L-2-aminoadipate reductase (EC 1.2.1.95). Genes: K457DRAFT_152145 (A0A197KCQ8)
  (S)-2-amino-6-oxohexanoate + NAD(+) + H2O = L-2-aminoadipate + NADH + 2 H(+) [RHEA:12308]
  (S)-2-amino-6-oxohexanoate + NADP(+) + H2O = L-2-aminoadipate + NADPH + 2 H(+) [RHEA:12304]
  (S)-2-amino-6-oxohexanoate + AMP + diphosphate + NADP(+) = L-2-aminoadipate + NADPH + ATP + H(+) [RHEA:46936]
Step 3 of 3: saccharopine dehydrogenase (NAD(+), L-lysine-forming) (EC 1.5.1.7). Genes: K457DRAFT_133567 (A0A197KDT0)
  L-saccharopine + NAD(+) + H2O = L-lysine + 2-oxoglutarate + NADH + H(+) [RHEA:12440]
